Pathway: Viral life cycle - HIV-1 - Lates calcarifer (barramundi perch)
KEGG pathway lcf03250
Organism: Lates calcarifer (barramundi perch) (Eukaryotes > Animals > Fishes > other Teleostei)
Projected from a reference pathway through KEGG orthologs, so not all of it need apply to this organism.
Class: Genetic Information Processing > Information processing in viruses

Interactions and regulation (reference wiring, genes placed by orthology)
  hgs binds tsg101a.
  ppiaa/ppiab binds tnpo3.
  tnpo3 binds cpsf6/108889657 [CPSF6_7].
  cpsf6/108889657 [CPSF6_7] binds tnpo3.
  tnpo3 binds ppiaa/ppiab.
  ran binds xpo1a/xpo1b.
  aff4 binds cdk9, ccnt1, ell group (ell, ell2, 108875342 [ELL], 108877058 [ELL]) and mllt3/mllt1a.
  cdk9 phosphorylates nelfa/nelfb/nelfcd and supt4h1/supt5h.

Genes
  furinb (108875306): furin (paired basic amino acid cleaving enzyme) b [K01349; EC 3.4.21.75]
  furina (108877754): furin (paired basic amino acid cleaving enzyme) a [K01349; EC 3.4.21.75]
  cdk9 (108900718): cyclin-dependent kinase 9 [K02211; EC 2.7.11.22, 2.7.11.23]
  ppiaa (108874897): peptidyl-prolyl cis-trans isomerase A [K03767; EC 5.2.1.8]
  ppiab (108895443): peptidylprolyl isomerase Ab (cyclophilin A) [K03767; EC 5.2.1.8]
  ep300b (108877577): histone acetyltransferase p300 isoform X1 [K04498; EC 2.3.1.48]
  crebbpa (108885407): LOW QUALITY PROTEIN: CREB-binding protein [K04498; EC 2.3.1.48]
  crebbpb (108886160): LOW QUALITY PROTEIN: CREB-binding protein [K04498; EC 2.3.1.48]
  ep300a (108889106): LOW QUALITY PROTEIN: histone acetyltransferase p300 [K04498; EC 2.3.1.48]
  108895553: histone acetyltransferase KAT2B [K06062; EC 2.3.1.48]
  108897825: LOW QUALITY PROTEIN: histone acetyltransferase KAT2B-like [K06062; EC 2.3.1.48]
  kat2a (108901253): histone acetyltransferase KAT2A [K06062; EC 2.3.1.48]
  cd4-1 (108880732): T-cell surface glycoprotein CD4 [K06454]
  ran (108878285): GTP-binding nuclear protein Ran [K07936]
  108892981: peptidyl-prolyl cis-trans isomerase NIMA-interacting 1 [K09578; EC 5.2.1.8]
  pin1 (108899380): peptidyl-prolyl cis-trans isomerase NIMA-interacting 1 [K09578; EC 5.2.1.8]
  map1b (108874000): LOW QUALITY PROTEIN: microtubule-associated protein 1B [K10429]
  108874140: LOW QUALITY PROTEIN: microtubule-associated protein 1B-like [K10429]
  108874934: LOW QUALITY PROTEIN: microtubule-associated protein 1S-like [K10429]
  108883009: LOW QUALITY PROTEIN: microtubule-associated protein 1B-like [K10429]
  map1aa (108894195): LOW QUALITY PROTEIN: microtubule-associated protein 1A [K10429]
  smarcb1a (108881630): SWI/SNF-related matrix-associated actin-dependent regulator of chromatin subfamily B member 1-A [K11648]
  108900728: SWI/SNF-related matrix-associated actin-dependent regulator of chromatin subfamily B member 1 [K11648]
  ranbp2 (108900555): LOW QUALITY PROTEIN: ranBP2-like and GRIP domain-containing protein 3 [K12172; EC 2.3.2.-]
  hgs (108902686): hepatocyte growth factor-regulated tyrosine kinase substrate isoform X1 [K12182]
  tsg101a (108875415): tumor susceptibility 101a [K12183]
  chmp4ba (108884389): charged multivesicular body protein 4b [K12194]
  108891678: charged multivesicular body protein 4b [K12194]
  108901941: charged multivesicular body protein 4c [K12194]
  chmp6b (108876855): charged multivesicular body protein 6 [K12195]
  108902669: charged multivesicular body protein 6 [K12195]
  108879104: vacuolar protein sorting-associated protein 4B [K12196]
  vps4b (108883439): vacuolar protein sorting-associated protein 4B isoform X1 [K12196]
  vps4a (108901938): vacuolar protein sorting-associated protein 4A [K12196]
  pdcd6ip (108897806): programmed cell death 6-interacting protein isoform X1 [K12200]
  xpo1a (108882517): exportin-1 [K14290]
  xpo1b (108895727): exportin-1 isoform X1 [K14290]
  nup153 (108898143): LOW QUALITY PROTEIN: nuclear pore complex protein Nup153 [K14296]
  108889657: cleavage and polyadenylation specificity factor subunit 7 [K14398]
  cpsf6 (108894952): cleavage and polyadenylation specificity factor subunit 6 isoform X1 [K14398]
  108899663: LOW QUALITY PROTEIN: interferon-induced GTP-binding protein Mx-like [K14754]
  supt4h1 (108893509): transcription elongation factor SPT4 [K15171]
  supt5h (108890266): transcription elongation factor SPT5 [K15172]
  nelfa (108903077): negative elongation factor A [K15179]
  nelfb (108878666): negative elongation factor B [K15180]
  nelfcd (108898913): negative elongation factor C/D [K15181]
  108875342: RNA polymerase II elongation factor ELL [K15183]
  108877058: RNA polymerase II elongation factor ELL [K15183]
  ell (108877354): LOW QUALITY PROTEIN: RNA polymerase II elongation factor ELL [K15183]
  ell2 (108899699): RNA polymerase II elongation factor ELL2 [K15183]
  aff4 (108893450): AF4/FMR2 family member 4 [K15185]
  mllt3 (108895189): protein AF-9 isoform X1 [K15187]
  mllt1a (108896666): protein ENL isoform X1 [K15187]
  ccnt1 (108890979): LOW QUALITY PROTEIN: cyclin-T1 [K15188]
  tnpo3 (108892407): transportin-3 [K15436]
  zgc:162200 (108882164): LOW QUALITY PROTEIN: protein bicaudal D homolog 2 [K18739]
  108886533: protein bicaudal D homolog 2 [K18739]
  108897532: protein bicaudal D homolog 1 isoform X1 [K18739]
  108900177: protein bicaudal D homolog 2 isoform X1 [K18739]
  bicd1a (108901826): LOW QUALITY PROTEIN: protein bicaudal D homolog 1 [K18739]
  psip1a (108888256): PC4 and SFRS1-interacting protein [K25057]
  serinc5 (108878150): serine incorporator 5 [K25655]
  serinc3 (108877484): serine incorporator 1 [K25661]
  fez1 (108893712): fasciculation and elongation protein zeta-1 [K25663]
  mdfic (108887385): MyoD family inhibitor domain-containing protein [K27688]
